# Cytoskeleton organisation > cytoskeleton-plasma membrane-cell wall interface > microtubule - plasma membrane linkage regulator (IQD13)

Organism: Petunia axillaris
Source: MapMan bin assignment (PLAZA 5.0)

Genes assigned to this bin (3):
- Peaxi162Scf00075g01322
- Peaxi162Scf00180g00010
- Peaxi162Scf00483g00513

Identifier: 20.6.2
Parent bin: Cytoskeleton organisation > cytoskeleton-plasma membrane-cell wall interface
